EMBL GEMs Mycobacterium bohemicum DSM 44277: Amino Acid Metabolism
Organism: Mycobacterium bohemicum DSM 44277
3 reactions and 5 genes.
The model file names no subsystems; reactions are grouped by the subsystem or pathway that their identifiers have in BiGG, VMH, KEGG or MetaCyc, so a group may be only a fragment of its pathway.

1. L-alanine dehydrogenase, EC 1.4.1.1
   L-Alanine + H2O + NAD+ -> H+ + NADH + Ammonium + Pyruvate  (cytosol)
   Genes: WP_085181331.1

2. Pyridoxal-5-phosphate synthase
   Glyceraldehyde 3-phosphate + L-Glutamine + Alpha-D-Ribose 5-phosphate -> L-Glutamate + H+ + 3 H2O + Phosphate + Pyridoxal 5'-phosphate  (cytosol)
   Genes: WP_085181180.1 and WP_085181182.1

3. Ornithine transacetylase, EC 2.3.1.35
   N2-Acetyl-L-ornithine + L-Glutamate <-> N-Acetyl-L-glutamate + Ornithine  (cytosol)
   Genes: WP_085181808.1 or WP_090350655.1

Genes: WP_085181331.1, WP_085181808.1, WP_090350655.1, WP_085181180.1, WP_085181182.1